L-arginine biosynthesis in Candidatus Karelsulcia muelleri CARI

Class: Amino-acid biosynthesis. Proteins placed by automatic annotation (unreviewed entries).

Sub-pathway: N(2)-acetyl-L-ornithine from L-glutamate
Step 3 of 4: N-acetyl-gamma-glutamyl-phosphate reductase (EC 1.2.1.38). Genes: argC (SMCARI_130, E0TJG8)
  N-acetyl-L-glutamate 5-semialdehyde + phosphate + NADP(+) = N-acetyl-L-glutamyl 5-phosphate + NADPH + H(+) [RHEA:21588]

Sub-pathway: carbamoyl phosphate from bicarbonate
Step 1 of 1: carbamoyl-phosphate synthase (glutamine-hydrolyzing) (EC 6.3.5.5). Genes: carA (SMCARI_132, E0TJH0)
  hydrogencarbonate + L-glutamine + 2 ATP + H2O = carbamoyl phosphate + L-glutamate + 2 ADP + phosphate + 2 H(+) [RHEA:18633]
  L-glutamine + H2O = L-glutamate + NH4(+) [RHEA:15889]

Sub-pathway: L-arginine from L-ornithine and carbamoyl phosphate
Step 3 of 3: argininosuccinate lyase (EC 4.3.2.1). Genes: argH (SMCARI_272, E0TJU0)
  2-(N(omega)-L-arginino)succinate = fumarate + L-arginine [RHEA:24020]

Not placed at a step:
Member: N-succinylornithine carbamoyltransferase (EC 2.1.3.11). Genes: argF (SMCARI_134, E0TJH2)
  N(2)-succinyl-L-ornithine + carbamoyl phosphate = N(2)-succinyl-L-citrulline + phosphate + H(+) [RHEA:25884]
Other members. Genes: SMCARI_129 (E0TJG7)
